Organism: Asparagus officinalis
Source: MapMan bin assignment (PLAZA 5.0)

Genes assigned to this bin (1):
- evm.TU.AsparagusV1_08.1341.V1.1

MapMan bin: Carbohydrate metabolism > nucleotide sugar biosynthesis > GDP-D-mannose biosynthesis > GDP-D-mannose pyrophosphorylase activator (KONJAC)
Identifier: 3.13.1.2
Parent bin: Carbohydrate metabolism > nucleotide sugar biosynthesis > GDP-D-mannose biosynthesis
